Organism: Paraburkholderia monticola. Proteins placed by automatic annotation (unreviewed entries).

Sub-pathway: alpha-ribazole from 5,6-dimethylbenzimidazole
Step 1 of 2: nicotinate-nucleotide--dimethylbenzimidazole phosphoribosyltransferase (EC 2.4.2.21). Genes: cobT (CI15_09745, A0A149PWD7)
  5,6-dimethylbenzimidazole + nicotinate beta-D-ribonucleotide = alpha-ribazole 5'-phosphate + nicotinate + H(+) [RHEA:11196]

Pathway: alpha-ribazole biosynthesis (nucleoside biosynthesis) in Paraburkholderia monticola.
